Inositol phosphate metabolism - Erysipelotrichaceae bacterium I46
KEGG pathway erb00562
Organism: Erysipelotrichaceae bacterium I46 (Prokaryotes > Bacteria > other Bacillota > unclassified Erysipelotrichaceae)
The steps and any description are KEGG's general ones. This genome's genes are matched to them by orthology.
Class: Metabolism > Carbohydrate metabolism

Reactions
- 1D-myo-Inositol 3-phosphate => myo-Inositol. 1D-myo-Inositol 3-phosphate + H2O <=> myo-Inositol + Orthophosphate (R01187, EC 3.1.3.25). Catalysed by myo-inositol-1(or 4)-monophosphatase: A4V01_17285.
- Inositol 1-phosphate => myo-Inositol. Inositol 1-phosphate + H2O <=> myo-Inositol + Orthophosphate (R01185, EC 3.1.3.25). Catalysed by myo-inositol-1(or 4)-monophosphatase: A4V01_17285.
- 3D-3,5/4-Trihydroxycyclohexane-1,2-dione => 5-Deoxy-D-glucuronate. 3D-3,5/4-Trihydroxycyclohexane-1,2-dione + H2O <=> 5-Deoxy-D-glucuronate (R08603, EC 3.7.1.22). Catalysed by 3D-(3,5/4)-trihydroxycyclohexane-1,2-dione acylhydrolase (decyclizing): A4V01_01530.
- 5-Deoxy-D-glucuronate <=> 2-Deoxy-5-keto-D-gluconic acid (R08503, EC 5.3.1.30). Catalysed by 5-deoxy-glucuronate isomerase: A4V01_01535.
- 2-Deoxy-5-keto-D-gluconic acid => 2-Deoxy-5-keto-D-gluconic acid 6-phosphate. 2-Deoxy-5-keto-D-gluconic acid + ATP <=> 2-Deoxy-5-keto-D-gluconic acid 6-phosphate + ADP (R05661, EC 2.7.1.92). Catalysed by 5-dehydro-2-deoxygluconokinase: A4V01_01525.
- Glycerone phosphate => D-Glyceraldehyde 3-phosphate. D-Glyceraldehyde 3-phosphate <=> Glycerone phosphate (R01015, EC 5.3.1.1). Catalysed by triosephosphate isomerase (TIM): A4V01_04920.
- myo-Inositol 4-phosphate => myo-Inositol. myo-Inositol 4-phosphate + H2O <=> myo-Inositol + Orthophosphate (R01186, EC 3.1.3.25). Catalysed by myo-inositol-1(or 4)-monophosphatase: A4V01_17285.
- scyllo-Inositol <=> 2,4,6/3,5-Pentahydroxycyclohexanone. scyllo-Inositol + NADP+ <=> 2,4,6/3,5-Pentahydroxycyclohexanone + NADPH + H+ (R09954, EC 1.1.1.-). Catalysed by scyllo-inositol 2-dehydrogenase (NADP+): A4V01_00755, A4V01_05800.
